Organism: Oryza sativa Kitaake
Source: MapMan bin assignment (PLAZA 5.0)

Catalytic component NAA10 (1):
OsKitaake04g277300

Auxiliary component NAA15 (1):
OsKitaake01g243600

MapMan bin: Protein modification > acetylation > NatA N-terminal acetylase complex
Identifier: 18.2.1
Parent bin: Protein modification > acetylation
Child terms with annotated genes: Protein modification > acetylation > NatA N-terminal acetylase complex > catalytic component NAA10 (1); Protein modification > acetylation > NatA N-terminal acetylase complex > auxiliary component NAA15 (1)
